# Redox homeostasis > glutathione-based redox regulation > glutathione S-transferase activities > class zeta glutathione S-transferase

Organism: Solanum lycopersicum
Source: MapMan bin assignment (MapMan store resource 539)

Genes assigned to this bin (2):
- LOC101252525 (glutathione S-transferase zeta class-like)
- Solyc01g102660

Identifier: 10.3.3.1
Parent bin: Redox homeostasis > glutathione-based redox regulation > glutathione S-transferase activities
